One subsystem of EMBL GEMs Streptococcus minor DSM 17118, a genome-scale metabolic model of Streptococcus minor DSM 17118: 7 reactions and 4 genes.
The model file names no subsystems; reactions are grouped by the subsystem or pathway that their identifiers have in BiGG, VMH, KEGG or MetaCyc, so a group may be only a fragment of its pathway.

1. Oxoglutarate dehydrogenase (dihydrolipoamide S-succinyltransferase), EC 2.3.1.61
   CoA + S Succinyldihydrolipoamide -> Succinyl-CoA + Dihydrolipoamide  (cytosol)

2. Fumarase, EC 4.2.1.2
   Fumarate + H2O <-> L-Malate  (cytosol)

3. Malate dehydrogenase, EC 1.1.1.37
   L-Malate + NAD+ <-> H+ + NADH + Oxaloacetate  (cytosol)
   Genes: WP_018166520.1

4. Citrate synthase, EC 2.3.3.3
   Acetyl-CoA + H2O + Oxaloacetate -> Citrate + CoA + H+  (cytosol)
   Genes: WP_018167575.1

5. Aconitase, EC 4.2.1.3
   Citrate <-> Isocitrate  (cytosol)
   Genes: WP_018167576.1

6. Isocitrate dehydrogenase (NADP), EC 1.1.1.42
   Isocitrate + NADP+ <-> 2-Oxoglutarate + CO2 + NADPH  (cytosol)
   Genes: WP_018167574.1

7. Succinate dehydrogenase, EC 1.3.5.1
   FADH2 + Fumarate -> FAD + Succinate  (cytosol)

Subsystem: Citric Acid Cycle